Hydrogen sulfide biosynthesis in Hyalangium minutum

Class: Sulfur metabolism. Proteins placed by automatic annotation (unreviewed entries).

Sub-pathway: sulfite from sulfate
Step 1 of 3: sulfate adenylyltransferase (EC 2.7.7.4). Genes: cysD (DB31_0310, A0A085WWI6)
  sulfate + ATP + H(+) = adenosine 5'-phosphosulfate + diphosphate [RHEA:18133]

Sub-pathway: hydrogen sulfide from sulfite (NADPH route)
Step 1 of 1: assimilatory sulfite reductase (NADPH) (EC 1.8.1.2). Genes: DB31_0312 (A0A085WWI8), cysI (DB31_0313, A0A085WWI9)
  hydrogen sulfide + 3 NADP(+) + 3 H2O = sulfite + 3 NADPH + 4 H(+) [RHEA:13801]
